Organism: Polaribacter glomeratus. Proteins placed by automatic annotation (unreviewed entries).

Sub-pathway: FAD from FMN
Step 1 of 1: FAD synthase (EC 2.7.7.2); riboflavin kinase (EC 2.7.1.26). Genes: BTO16_12765 (A0A2S7WH47)
  FMN + ATP + H(+) = FAD + diphosphate [RHEA:17237]
  riboflavin + ATP = FMN + ADP + H(+) [RHEA:14357]

Pathway: FAD biosynthesis (cofactor biosynthesis) in Polaribacter glomeratus.
